LPS lipid A biosynthesis in Mycobacterium avium subsp. hominissuis

Class: Bacterial outer membrane biogenesis. Proteins placed by automatic annotation (unreviewed entries).

Member: UDP-N-acetylglucosamine diphosphorylase (EC 2.7.7.23); glucosamine-1-phosphate N-acetyltransferase (EC 2.3.1.157). Genes: glmU (DFS55_19615, A0A2U2E9L1)
  N-acetyl-alpha-D-glucosamine 1-phosphate + UTP + H(+) = UDP-N-acetyl-alpha-D-glucosamine + diphosphate [RHEA:13509]
  alpha-D-glucosamine 1-phosphate + acetyl-CoA = N-acetyl-alpha-D-glucosamine 1-phosphate + CoA + H(+) [RHEA:13725]
